Biotin biosynthesis in Paralysiella testudinis

Class: Cofactor biosynthesis. Proteins placed by automatic annotation (unreviewed entries).

Sub-pathway: 7,8-diaminononanoate from 8-amino-7-oxononanoate (SAM route)
Step 1 of 1: adenosylmethionine--8-amino-7-oxononanoate transaminase (EC 2.6.1.62). Genes: bioA (JQU52_03440, A0A892ZNQ8)
  (8S)-8-amino-7-oxononanoate + S-adenosyl-L-methionine = S-adenosyl-4-methylsulfanyl-2-oxobutanoate + (7R,8S)-7,8-diammoniononanoate [RHEA:16861]

Sub-pathway: biotin from 7,8-diaminononanoate
Step 1 of 2: dethiobiotin synthase (EC 6.3.3.3). Genes: bioD (JQU52_07160, A0A892ZMZ5)
  (7R,8S)-7,8-diammoniononanoate + CO2 + ATP = (4R,5S)-dethiobiotin + ADP + phosphate + 3 H(+) [RHEA:15805]
Step 2 of 2: biotin synthase (EC 2.8.1.6). Genes: bioB (JQU52_05185, A0A892ZPM7)
  (4R,5S)-dethiobiotin + (sulfur carrier)-SH + 2 reduced [2Fe-2S]-[ferredoxin] + 2 S-adenosyl-L-methionine = (sulfur carrier)-H + biotin + 2 5'-deoxyadenosine + 2 L-methionine + 2 oxidized [2Fe-2S]-[ferredoxin] [RHEA:22060]

Not placed at a step:
Member: malonyl-[acyl-carrier protein] O-methyltransferase (EC 2.1.1.197). Genes: bioC (JQU52_11475, A0A892ZDC4)
  malonyl-[ACP] + S-adenosyl-L-methionine = malonyl-[ACP] methyl ester + S-adenosyl-L-homocysteine [RHEA:17105]
Member: 8-amino-7-oxononanoate synthase (EC 2.3.1.47). Genes: bioF (JQU52_11480, A0A892ZHW6)
  6-carboxyhexanoyl-[ACP] + L-alanine + H(+) = (8S)-8-amino-7-oxononanoate + holo-[ACP] + CO2 [RHEA:42288]
